L-arginine biosynthesis in Gloeophyllum trabeum ATCC 11539

Class: Amino-acid biosynthesis. Proteins placed by automatic annotation (unreviewed entries).

Sub-pathway: N(2)-acetyl-L-ornithine from L-glutamate
Step 1 of 4: amino-acid N-acetyltransferase (EC 2.3.1.1). Genes: GLOTRDRAFT_113129 (S7QM42)
  L-glutamate + acetyl-CoA = N-acetyl-L-glutamate + CoA + H(+) [RHEA:24292]
Step 1 of 4: amino-acid N-acetyltransferase (EC 2.3.1.1); glutamate N-acetyltransferase (EC 2.3.1.35). Genes: GLOTRDRAFT_138320 (S7QBC7)
  L-glutamate + acetyl-CoA = N-acetyl-L-glutamate + CoA + H(+) [RHEA:24292]
  N(2)-acetyl-L-ornithine + L-glutamate = N-acetyl-L-glutamate + L-ornithine [RHEA:15349]
Step 2 of 4: acetylglutamate kinase (EC 2.7.2.8). Genes: GLOTRDRAFT_65625 (S7RG09)
  N-acetyl-L-glutamate + ATP = N-acetyl-L-glutamyl 5-phosphate + ADP [RHEA:14629]

Not placed at a step:
Other members. Genes: GLOTRDRAFT_110912 (S7QA17), GLOTRDRAFT_55702 (S7RXD9)
